A KEGG organism pathway
Organism: Kutzneria sp. CA-103260 (Prokaryotes > Bacteria > Actinomycetota > Kutzneria)
Genes are placed on KEGG's reference pathway by orthology. The organism may not use every step.

Reactions
* Propanoyl-CoA <=> Propenoyl-CoA. Propanoyl-CoA + Oxygen <=> Propenoyl-CoA + Hydrogen peroxide (R12356, EC 1.3.3.6). Catalysed by acyl-CoA oxidase: JJ691_42330.
* Propenoyl-CoA <=> 3-Hydroxypropionyl-CoA. 3-Hydroxypropionyl-CoA <=> Propenoyl-CoA + H2O (R03045, EC 4.2.1.17). Catalysed by enoyl-CoA hydratase: JJ691_83360, paaG_12 (JJ691_91090); 3-hydroxyacyl-CoA dehydrogenase / enoyl-CoA hydratase / 3-hydroxybutyryl-CoA epimerase: JJ691_88820.
* 3-Oxopropanoate => Acetyl-CoA. 3-Oxopropanoate + CoA + NAD+ <=> Acetyl-CoA + CO2 + NADH + H+ (R00705, EC 1.2.1.18, 1.2.1.27). Catalysed by malonate-semialdehyde dehydrogenase (acetylating) / methylmalonate-semialdehyde dehydrogenase: mmsA_1 (JJ691_51570), mmsA_2 (JJ691_80550).
* 3-Oxopropanoate => Acetyl-CoA. 3-Oxopropanoate + CoA + NADP+ <=> Acetyl-CoA + CO2 + NADPH + H+ (R00706, EC 1.2.1.18). Catalysed by malonate-semialdehyde dehydrogenase (acetylating) / methylmalonate-semialdehyde dehydrogenase: mmsA_1, mmsA_2.
* beta-Alanine <=> 3-Oxopropanoate. beta-Alanine + 2-Oxoglutarate <=> 3-Oxopropanoate + L-Glutamate (R00908, EC 2.6.1.19). Catalysed by 4-aminobutyrate aminotransferase: gabT_2 (JJ691_12160), JJ691_51580; 4-aminobutyrate aminotransferase / (S)-3-amino-2-methylpropionate transaminase / 5-aminovalerate transaminase: gabT_1 (JJ691_04910).
* beta-Alanine => Pantothenate. ATP + (R)-Pantoate + beta-Alanine <=> AMP + Diphosphate + Pantothenate (R02473, EC 6.3.2.1). Catalysed by pantoate--beta-alanine ligase: panC (JJ691_74220).
* L-Aspartate => beta-Alanine. L-Aspartate <=> beta-Alanine + CO2 (R00489, EC 4.1.1.11, 4.1.1.15). Catalysed by aspartate 1-decarboxylase: panD_1 (JJ691_40600), panD_2 (JJ691_47770), panD_3 (JJ691_74210); glutamate decarboxylase: JJ691_80380.
* 5,6-Dihydrouracil <=> 3-Ureidopropionate. 5,6-Dihydrouracil + H2O <=> 3-Ureidopropionate (R02269, EC 3.5.2.2). Catalysed by dihydropyrimidinase: JJ691_51670.
* 3-Ureidopropionate <=> beta-Alanine. 3-Ureidopropionate + H2O <=> beta-Alanine + CO2 + Ammonia (R00905, EC 3.5.1.6). Catalysed by beta-ureidopropionase: JJ691_51660; beta-ureidopropionase / N-carbamoyl-L-amino-acid hydrolase: JJ691_87920.
* 3-Aminopropanal => beta-Alanine. 3-Aminopropanal + NAD+ + H2O <=> beta-Alanine + NADH + H+ (R00904, EC 1.2.1.3). Catalysed by aldehyde dehydrogenase (NAD+): JJ691_04260, JJ691_05530, JJ691_101960, JJ691_52760, JJ691_65390, JJ691_86200.
* 4-Aminobutyraldehyde => 4-Aminobutanoate. 4-Aminobutyraldehyde + NAD+ + H2O <=> 4-Aminobutanoate + NADH + H+ (R02549, EC 1.2.1.3). Catalysed by aldehyde dehydrogenase (NAD+): JJ691_04260, JJ691_05530, JJ691_101960, JJ691_52760, JJ691_65390, JJ691_86200.

The pathway described above: beta-Alanine metabolism - Kutzneria sp. CA-103260
KEGG pathway kut00410
Class: Metabolism > Metabolism of other amino acids
